Organism: Oryza sativa Japonica Group
Source: MapMan bin assignment (MapMan store resource 541)

Genes assigned to this bin (4):
LOC4327199 LOC4339367 LOC4340154 LOC4349389

MapMan bin: Lipid metabolism > glycerolipid metabolism > phosphatidylglycerol biosynthesis > phosphatidylglycerophosphate phosphatase (PTPMT)
Identifier: 5.2.7.4
Parent bin: Lipid metabolism > glycerolipid metabolism > phosphatidylglycerol biosynthesis
